Organism: Tarenaya hassleriana
Source: MapMan bin assignment (PLAZA 5.0)

Genes assigned to this bin (2):
- THA.LOC104815244
- THA.LOC104826515

MapMan bin: Amino acid metabolism > degradation > arginine > arginase
Identifier: 4.2.1.1
Parent bin: Amino acid metabolism > degradation > arginine
